A KEGG organism pathway
Organism: Lachnoanaerobaculum gingivalis (Prokaryotes > Bacteria > Clostridia > Lachnoanaerobaculum)
Projected from a reference pathway through KEGG orthologs, so not all of it need apply to this organism.

Genes
* QJR73_01190: S1 RNA-binding domain-containing protein [K02945]
* rpsB (QJR73_10620): 30S ribosomal protein S2 [K02967]
* rpsC (QJR73_02685): 30S ribosomal protein S3 [K02982]
* rpsD (QJR73_02795): 30S ribosomal protein S4 [K02986]
* rpsE (QJR73_02740): 30S ribosomal protein S5 [K02988]
* rpsF (QJR73_10655): 30S ribosomal protein S6 [K02990]
* rpsG (QJR73_13355): 30S ribosomal protein S7 [K02992]
* rpsH (QJR73_02725): 30S ribosomal protein S8 [K02994]
* rpsI (QJR73_09075): 30S ribosomal protein S9 [K02996]
* rpsJ (QJR73_02650): 30S ribosomal protein S10 [K02946]
* rpsK (QJR73_02790): 30S ribosomal protein S11 [K02948]
* rpsL (QJR73_13350): 30S ribosomal protein S12 [K02950]
* rpsM (QJR73_02785): 30S ribosomal protein S13 [K02952]
* QJR73_02720: type Z 30S ribosomal protein S14 [K02954]
* rpsO (QJR73_06240): 30S ribosomal protein S15 [K02956]
* rpsP (QJR73_05920): 30S ribosomal protein S16 [K02959]
* rpsQ (QJR73_02700): 30S ribosomal protein S17 [K02961]
* rpsR (QJR73_10645): 30S ribosomal protein S18 [K02963]
* rpsS (QJR73_02675): 30S ribosomal protein S19 [K02965]
* rpsT (QJR73_00140): 30S ribosomal protein S20 [K02968]
* rpsU (QJR73_05025): 30S ribosomal protein S21 [K02970]
* rplA (QJR73_04355): 50S ribosomal protein L1 [K02863]
* rplB (QJR73_02670): 50S ribosomal protein L2 [K02886]
* rplC (QJR73_02655): 50S ribosomal protein L3 [K02906]
* rplD (QJR73_02660): 50S ribosomal protein L4 [K02926]
* rplE (QJR73_02715): 50S ribosomal protein L5 [K02931]
* rplF (QJR73_02730): 50S ribosomal protein L6 [K02933]
* rplL (QJR73_06205): 50S ribosomal protein L7/L12 [K02935]
* rplI (QJR73_07720): 50S ribosomal protein L9 [K02939]
* rplJ (QJR73_06210): 50S ribosomal protein L10 [K02864]
* rplK (QJR73_04350): 50S ribosomal protein L11 [K02867]
* rplM (QJR73_09080): 50S ribosomal protein L13 [K02871]
* rplN (QJR73_02705): 50S ribosomal protein L14 [K02874]
* rplO (QJR73_02750): 50S ribosomal protein L15 [K02876]
* rplP (QJR73_02690): 50S ribosomal protein L16 [K02878]
* QJR73_02805: L17 family ribosomal protein [K02879]
* rplR (QJR73_02735): 50S ribosomal protein L18 [K02881]
* rplS (QJR73_08385): 50S ribosomal protein L19 [K02884]
* rplT (QJR73_05775): 50S ribosomal protein L20 [K02887]
* rplU (QJR73_06825): 50S ribosomal protein L21 [K02888]
* rplV (QJR73_02680): 50S ribosomal protein L22 [K02890]
* rplW (QJR73_02665): 50S ribosomal protein L23 [K02892]
* rplX (QJR73_02710): 50S ribosomal protein L24 [K02895]
* rpmA (QJR73_06815): 50S ribosomal protein L27 [K02899]
* rpmB (QJR73_07550): 50S ribosomal protein L28 [K02902]
* rpmC (QJR73_02695): 50S ribosomal protein L29 [K02904]
* rpmD (QJR73_02745): 50S ribosomal protein L30 [K02907]
* rpmE (QJR73_07225): 50S ribosomal protein L31 [K02909]
* rpmF (QJR73_01845): 50S ribosomal protein L32 [K02911]
* rpmG (QJR73_04335): 50S ribosomal protein L33 [K02913]
* rpmH (QJR73_13275): 50S ribosomal protein L34 [K02914]
* rpmI (QJR73_05770): 50S ribosomal protein L35 [K02916]
* rpmJ (QJR73_02780): 50S ribosomal protein L36 [K02919]
* QJR73_07345: 23S ribosomal RNA [K01980]

The pathway described above: Ribosome - Lachnoanaerobaculum gingivalis
KEGG pathway lgg03010
Class: Genetic Information Processing > Translation
